Organism: Bordetella trematum. Proteins placed by automatic annotation (unreviewed entries).

Sub-pathway: D-glycero-alpha-D-manno-heptose 7-phosphate and D-glycero-beta-D-manno-heptose 7-phosphate from sedoheptulose 7-phosphate
Step 1 of 1: D-sedoheptulose-7-phosphate isomerase (EC 5.3.1.28). Genes: gmhA (SAMEA3906487_00875, A0A157M629)
  2 D-sedoheptulose 7-phosphate = D-glycero-alpha-D-manno-heptose 7-phosphate + D-glycero-beta-D-manno-heptose 7-phosphate [RHEA:27489]

Pathway: D-glycero-D-manno-heptose 7-phosphate biosynthesis (carbohydrate biosynthesis) in Bordetella trematum.
